Pathway: ErbB signaling pathway - Alosa sapidissima (American shad)
KEGG pathway asad04012
Organism: Alosa sapidissima (American shad) (Eukaryotes > Animals > Fishes > other Teleostei)
Genes are placed on KEGG's reference pathway by orthology. The organism may not use every step.
Class: Environmental Information Processing > Signal transduction

The ErbB family of receptor tyrosine kinases (RTKs) couples binding of extracellular growth factor ligands to intracellular signaling pathways regulating diverse biologic responses, including proliferation, differentiation, cell motility, and survival. Ligand binding to the four closely related members of this RTK family -epidermal growth factor receptor (EGFR, also known as ErbB-1 or HER1), ErbB-2 (HER2), ErbB-3 (HER3), and ErbB-4 (HER4)-induces the formation of receptor homo- and heterodimers and the activation of the intrinsic kinase domain, resulting in phosphorylation on specific tyrosine residues (pY) within the cytoplasmic tail. Signaling effectors containing binding pockets for pY-containing peptides are recruited to activated receptors and induce the various signaling pathways. The Shc- and/or Grb2-activated mitogen-activated protein kinase (MAPK) pathway is a common target downstream of all ErbB receptors. Similarly, the phosphatidylinositol-3-kinase (PI-3K) pathway is directly or indirectly activated by most ErbBs. Several cytoplasmic docking proteins appear to be recruited by specific ErbB receptors and less exploited by others. These include the adaptors Crk, Nck, the phospholipase C gamma (PLCgamma), the intracellular tyrosine kinase Src, or the Cbl E3 ubiquitin protein ligase.

Interactions and regulation (reference wiring, genes placed by orthology)
egf activates egfra/121688530 [EGFR].
egfra/121688530 [EGFR] activates plcg1/plcg2, stat5a/121699849 [STAT5B], crkl/crk/121708884 [CRK] and shc2/shc3/121681713 [SHC4] by phosphorylation.
egfra/121688530 [EGFR] activates src/121706385 [SRC] and grb2b/grb2a.
plcg1/plcg2 is linked to camk2b2 group (camk2b2, camk2g2, camk2a, camk2d2, 121689599 [CAMK2], 121715812 [CAMK2]) via D-myo-Inositol 1,4,5-trisphosphate.
plcg1/plcg2 is linked to prkcab group (prkcab, prkcaa, prkcba, prkcg) via Diacylglycerol.
src/121706385 [SRC] activates ptk2aa/ptk2ab by phosphorylation.
crkl/crk/121708884 [CRK] activates abl1/abl2.
shc2/shc3/121681713 [SHC4] activates grb2b/grb2a.
grb2b/grb2a activates sos2/121718531 [SOS].
sos2/121718531 [SOS] activates hrasa group (hrasa, kras, nras, 121681466 [HRAS], zgc:55558).
hrasa group activates braf group (braf, raf1b, raf1a, araf).
braf group activates map2k1/map2k2b/map2k2a by phosphorylation.
map2k1/map2k2b/map2k2a activates mapk3/mapk1 by phosphorylation.
mapk3/mapk1 activates myca/mycb and elk1 by phosphorylation.
grb2b/grb2a activates gab1.
gab1 activates pik3ca group (pik3ca, pik3cb, pik3cd, pik3r3b, pik3r1, pik3r2, zgc:158659, 121677505 [PIK3R1_2_3]).
pik3ca group is linked to akt2 group (akt2, akt3a, akt1, akt3b, 121711832 [AKT]) via Phosphatidylinositol-3,4,5-trisphosphate.
akt2 group activates mtor by phosphorylation.
akt2 group inhibits 121698716 [GSK3B], cdkn1ba/cdkn1bb and cdkn1d/cdkn1a by phosphorylation.
mtor activates rps6kb1b/121709308 [RPS6KB]/121722691 [RPS6KB] by phosphorylation.
mtor inhibits eif4ebp1 by phosphorylation.
egfra/121688530 [EGFR] activates plcg1/plcg2, cblb, stat5a/121699849 [STAT5B] and crkl/crk/121708884 [CRK] by phosphorylation.
egfra/121688530 [EGFR] activates src/121706385 [SRC] and grb2b/grb2a.
egfra/121688530 [EGFR] acts indirectly on nck1b/nck1a.
nck1b/nck1a activates pak1 group (pak1, pak2b, pak2a, pak4, pak5, pak6b, 121708691 [PAK3], 121693707 [PAK6]).
pak1 group acts indirectly on map2k4b/map2k4a.
map2k4b/map2k4a activates mapk10 group (mapk10, mapk8a, mapk8b, mapk9, 121694094 [JNK]) by phosphorylation.
mapk10 group activates jun/june/121704186 [JUN] and elk1 by phosphorylation.
tgfa activates egfra/121688530 [EGFR].
hbegfa activates egfra/121688530 [EGFR] and 121698071 [ERBB4]/121698748 [ERBB4].
121698071 [ERBB4]/121698748 [ERBB4] activates shc2/shc3/121681713 [SHC4] by phosphorylation.
121698071 [ERBB4]/121698748 [ERBB4] activates grb2b/grb2a and pik3ca group.
121698071 [ERBB4]/121698748 [ERBB4] activates stat5a/121699849 [STAT5B] by phosphorylation.
erbb2 activates shc2/shc3/121681713 [SHC4] by phosphorylation.
erbb2 activates grb2b/grb2a.
nrg2b/nrg2a activates erbb3a/erbb3b and 121698071 [ERBB4]/121698748 [ERBB4].
erbb3a/erbb3b activates pik3ca group.
The complex of erbb3a/erbb3b + erbb2 activates shc2/shc3/121681713 [SHC4] by phosphorylation.
The complex of erbb3a/erbb3b + erbb2 activates grb2b/grb2a.
121685473 [NRG3] activates 121698071 [ERBB4]/121698748 [ERBB4].
121724572 [NRG4] activates 121698071 [ERBB4]/121698748 [ERBB4].
The complex of 121698071 [ERBB4]/121698748 [ERBB4] + erbb2 activates shc2/shc3/121681713 [SHC4] by phosphorylation.
The complex of 121698071 [ERBB4]/121698748 [ERBB4] + erbb2 activates grb2b/grb2a and pik3ca group.

Genes
pik3ca (121677402): (RefSeq) phosphatidylinositol 4,5-bisphosphate 3-kinase catalytic subunit alpha isoform [K00922; EC 2.7.1.153]
pik3cb (121684403): (RefSeq) phosphatidylinositol 4,5-bisphosphate 3-kinase catalytic subunit beta isoform isoform X1 [K00922; EC 2.7.1.153]
zgc:158659 (121689551): (RefSeq) phosphatidylinositol 4,5-bisphosphate 3-kinase catalytic subunit alpha isoform isoform X1 [K00922; EC 2.7.1.153]
pik3cd (121714096): (RefSeq) phosphatidylinositol 4,5-bisphosphate 3-kinase catalytic subunit delta isoform [K00922; EC 2.7.1.153]
plcg1 (121713275): (RefSeq) LOW QUALITY PROTEIN: 1-phosphatidylinositol 4,5-bisphosphate phosphodiesterase gamma-1 [K01116; EC 3.1.4.11]
121677505: phosphoinositide-3-kinase regulatory subunit alpha/beta/delta [K02649]
pik3r3b (121677655): phosphoinositide-3-kinase regulatory subunit alpha/beta/delta [K02649]
pik3r1 (121679789): phosphoinositide-3-kinase regulatory subunit alpha/beta/delta [K02649]
pik3r2 (121715311): phosphoinositide-3-kinase regulatory subunit alpha/beta/delta [K02649]
prkcab (121705021): (RefSeq) protein kinase C alpha type isoform X1 [K02677; EC 2.7.11.13]
prkcaa (121718181): (RefSeq) protein kinase C, alpha, a isoform X1 [K02677; EC 2.7.11.13]
121681466: GTPase HRas [K02833]
hrasa (121723566): GTPase HRas [K02833]
121698716: glycogen synthase kinase-3 beta-like [K03083; EC 2.7.11.26]
sos2 (121692890): son of sevenless [K03099]
121718531: son of sevenless [K03099]
egf (121681999): epidermal growth factor [K04357]
121688530: epidermal growth factor receptor-like isoform X1 [K04361; EC 2.7.10.1]
egfra (121715361): (RefSeq) epidermal growth factor receptor [K04361; EC 2.7.10.1]
grb2b (121705471): growth factor receptor-bound protein 2 [K04364]
grb2a (121719772): growth factor receptor-bound protein 2 [K04364]
braf (121696812): (RefSeq) LOW QUALITY PROTEIN: serine\/threonine-protein kinase B-raf [K04365; EC 2.7.11.1]
raf1b (121706911): (RefSeq) RAF proto-oncogene serine\/threonine-protein kinase isoform X1 [K04366; EC 2.7.11.1]
raf1a (121713629): (RefSeq) raf-1 proto-oncogene, serine\/threonine kinase a isoform X1 [K04366; EC 2.7.11.1]
map2k1 (121724009): (RefSeq) dual specificity mitogen-activated protein kinase kinase 1 isoform X1 [K04368; EC 2.7.12.2]
map2k2b (121709321): (RefSeq) dual specificity mitogen-activated protein kinase kinase 2b [K04369; EC 2.7.12.2]
map2k2a (121724971): (RefSeq) dual specificity mitogen-activated protein kinase kinase 2a [K04369; EC 2.7.12.2]
mapk3 (121699557): (RefSeq) mitogen-activated protein kinase 3 [K04371; EC 2.7.11.24]
mapk1 (121715086): (RefSeq) mitogen-activated protein kinase 1 [K04371; EC 2.7.11.24]
elk1 (121713239): ETS domain-containing protein Elk-1 [K04375]
myca (121688498): Myc proto-oncogene protein [K04377]
mycb (121707126): Myc proto-oncogene protein [K04377]
pak1 (121683703): (RefSeq) serine\/threonine-protein kinase PAK 1 [K04409; EC 2.7.11.1]
pak2b (121678091): (RefSeq) serine\/threonine-protein kinase PAK 2b [K04410; EC 2.7.11.1]
pak2a (121690380): (RefSeq) serine\/threonine-protein kinase PAK 2a [K04410; EC 2.7.11.1]
map2k4b (121700432): (RefSeq) dual specificity mitogen-activated protein kinase kinase 4b isoform X1 [K04430; EC 2.7.12.2]
map2k4a (121704730): (RefSeq) dual specificity mitogen-activated protein kinase kinase 4a isoform X1 [K04430; EC 2.7.12.2]
crkl (121679894): C-crk adapter molecule crk [K04438]
crk (121683629): C-crk adapter molecule crk [K04438]
121708884: C-crk adapter molecule crk [K04438]
mapk10 (121680311): (RefSeq) mitogen-activated protein kinase 10 isoform X1 [K04440; EC 2.7.11.24]
mapk8a (121685064): (RefSeq) LOW QUALITY PROTEIN: mitogen-activated protein kinase 8 [K04440; EC 2.7.11.24]
121694094: mitogen-activated protein kinase 9-like isoform X1 [K04440; EC 2.7.11.24]
mapk8b (121705182): (RefSeq) mitogen-activated protein kinase 8 isoform X1 [K04440; EC 2.7.11.24]
mapk9 (121710097): (RefSeq) mitogen-activated protein kinase 9 isoform X1 [K04440; EC 2.7.11.24]
jun (121677694): transcription factor AP-1 [K04448]
june (121680164): transcription factor AP-1 [K04448]
121704186: transcription factor AP-1 [K04448]
akt2 (121683229): (RefSeq) RAC-beta serine\/threonine-protein kinase [K04456; EC 2.7.11.1]
akt3a (121685831): (RefSeq) RAC-gamma serine\/threonine-protein kinase isoform X1 [K04456; EC 2.7.11.1]
akt1 (121692565): (RefSeq) LOW QUALITY PROTEIN: RAC-alpha serine\/threonine-protein kinase [K04456; EC 2.7.11.1]
121711832: RAC-alpha serine\/threonine-protein kinase-like [K04456; EC 2.7.11.1]
akt3b (121718604): (RefSeq) RAC-gamma serine\/threonine-protein kinase isoform X1 [K04456; EC 2.7.11.1]
camk2b2 (121679762): calcium\/calmodulin-dependent protein kinase type II subunit beta isoform X1 [K04515; EC 2.7.11.17]
camk2g2 (121684823): (RefSeq) calcium\/calmodulin-dependent protein kinase type II subunit gamma isoform X1 [K04515; EC 2.7.11.17]
121689599: calcium\/calmodulin-dependent protein kinase type II delta 1 chain isoform X1 [K04515; EC 2.7.11.17]
camk2a (121709188): (RefSeq) calcium\/calmodulin-dependent protein kinase type II subunit alpha isoform X1 [K04515; EC 2.7.11.17]
121715812: calcium\/calmodulin-dependent protein kinase type II subunit beta-like isoform X1 [K04515; EC 2.7.11.17]
camk2d2 (121721256): (RefSeq) calcium\/calmodulin-dependent protein kinase type II delta 2 chain isoform X1 [K04515; EC 2.7.11.17]
rps6kb1b (121687867): (RefSeq) ribosomal protein S6 kinase beta-1 isoform X1 [K04688; EC 2.7.11.1]
121709308: ribosomal protein S6 kinase beta-1-like [K04688; EC 2.7.11.1]
121722691: ribosomal protein S6 kinase beta-2-like isoform X1 [K04688; EC 2.7.11.1]
erbb2 (121700463): (RefSeq) receptor tyrosine-protein kinase erbB-2 [K05083; EC 2.7.10.1]
erbb3a (121706415): (RefSeq) receptor tyrosine-protein kinase erbB-3a isoform X1 [K05084; EC 2.7.10.1]
erbb3b (121713521): (RefSeq) receptor tyrosine-protein kinase erbB-3b isoform X1 [K05084; EC 2.7.10.1]
121698071: receptor tyrosine-protein kinase erbB-4-like isoform X1 [K05085; EC 2.7.10.1]
121698748: receptor tyrosine-protein kinase erbB-4-like isoform X1 [K05085; EC 2.7.10.1]
nrg2b (121682006): neuregulin 2 [K05456]
nrg2a (121709287): neuregulin 2 [K05456]
121685473: neuregulin 3 [K05457]
121724572: neuregulin 4 [K05458]
121706385: proto-oncogene tyrosine-protein kinase Src-like isoform X1 [K05704; EC 2.7.10.2]
src (121713857): (RefSeq) proto-oncogene tyrosine-protein kinase Src isoform X1 [K05704; EC 2.7.10.2]
ptk2aa (121695179): (RefSeq) protein tyrosine kinase 2aa isoform X1 [K05725; EC 2.7.10.2]
ptk2ab (121720486): (RefSeq) focal adhesion kinase 1 isoform X1 [K05725; EC 2.7.10.2]
121708691: serine\/threonine-protein kinase PAK 3-like isoform X1 [K05733; EC 2.7.11.1]
pak4 (121683607): (RefSeq) serine\/threonine-protein kinase PAK 4 isoform X1 [K05734; EC 2.7.11.1]
121693707: serine\/threonine-protein kinase PAK 6 isoform X1 [K05735; EC 2.7.11.1]
pak6b (121711129): (RefSeq) serine\/threonine-protein kinase PAK 6b isoform X1 [K05735; EC 2.7.11.1]
pak5 (121711837): (RefSeq) serine\/threonine-protein kinase PAK 5 [K05736; EC 2.7.11.1]
plcg2 (121723577): (RefSeq) 1-phosphatidylinositol 4,5-bisphosphate phosphodiesterase gamma-2 [K05859; EC 3.1.4.11]
abl1 (121680342): (RefSeq) tyrosine-protein kinase ABL1 isoform X1 [K06619; EC 2.7.10.2]
cdkn1ba (121697356): cyclin-dependent kinase inhibitor 1B [K06624]
cdkn1bb (121724143): cyclin-dependent kinase inhibitor 1B [K06624]
cdkn1d (121705330): cyclin-dependent kinase inhibitor 1A [K06625]
cdkn1a (121707713): cyclin-dependent kinase inhibitor 1A [K06625]
mtor (121712776): (RefSeq) serine\/threonine-protein kinase mTOR isoform X1 [K07203; EC 2.7.11.1]
eif4ebp1 (121680121): eukaryotic translation initiation factor 4E binding protein 1 [K07205]
nck1b (121687927): NCK adaptor protein 1 [K07365]
nck1a (121704632): NCK adaptor protein 1 [K07365]
zgc:55558 (121705586): zgc:55558 [K07827]
kras (121723475): GTPase KRas isoform X1 [K07827]
nras (121713680): GTPase NRas [K07828]
hbegfa (121694683): heparin-binding EGF-like growth factor [K08523]
tgfa (121706613): transforming growth factor, alpha [K08774]
araf (121716072): (RefSeq) serine\/threonine-protein kinase A-Raf [K08845; EC 2.7.11.1]
abl2 (121678571): (RefSeq) tyrosine-protein kinase ABL2 isoform X1 [K08887; EC 2.7.10.2]
gab1 (121679590): GRB2-associated-binding protein 1 [K09593]
121699849: signal transducer and activator of transcription 5B [K11224]
stat5a (121705417): signal transducer and activator of transcription 5B [K11224]
shc2 (121677601): SHC-transforming protein 2 [K17447]
shc3 (121680670): SHC-transforming protein 3 [K17448]
121681713: SHC-transforming protein 4 [K17449]
prkcba (121718863): (RefSeq) protein kinase C, beta a isoform X1 [K19662; EC 2.7.11.13]
prkcg (121720004): (RefSeq) protein kinase C alpha type [K19663; EC 2.7.11.13]
cblb (121708683): (RefSeq) E3 ubiquitin-protein ligase CBL-B isoform X1 [K22517; EC 2.3.2.27]
